# Multi-process regulation > phosphatidylinositol and inositol phosphate system > degradation > 5-phosphatase activities

Organism: Marchantia polymorpha
Source: MapMan bin assignment (MapMan store resource 538)

Multi-process regulation > phosphatidylinositol and inositol phosphate system > degradation > 5-phosphatase activities > type-I inositol-polyphosphate 5-phosphatase (1):
mapoly0065s0021

Multi-process regulation > phosphatidylinositol and inositol phosphate system > degradation > 5-phosphatase activities > type-II inositol-polyphosphate 5-phosphatase (1):
- mapoly0006s0212

Multi-process regulation > phosphatidylinositol and inositol phosphate system > degradation > 5-phosphatase activities > type-IV inositol-polyphosphate 5-phosphatase (1):
- mapoly0028s0139

Identifier: 27.6.2.3
Parent bin: Multi-process regulation > phosphatidylinositol and inositol phosphate system > degradation
Child terms with annotated genes: Multi-process regulation > phosphatidylinositol and inositol phosphate system > degradation > 5-phosphatase activities > type-I inositol-polyphosphate 5-phosphatase (1); Multi-process regulation > phosphatidylinositol and inositol phosphate system > degradation > 5-phosphatase activities > type-II inositol-polyphosphate 5-phosphatase (1); Multi-process regulation > phosphatidylinositol and inositol phosphate system > degradation > 5-phosphatase activities > type-IV inositol-polyphosphate 5-phosphatase (1)
